IMP biosynthesis via salvage pathway in Soehngenia longivitae

Class: Purine metabolism. Proteins placed by automatic annotation (unreviewed entries).

Sub-pathway: IMP from hypoxanthine
Step 1 of 1: hypoxanthine phosphoribosyltransferase (EC 2.4.2.8). Genes: hpt (E4100_05465, A0A4Z0D5Y3)
  IMP + diphosphate = hypoxanthine + 5-phospho-alpha-D-ribose 1-diphosphate [RHEA:17973]
  GMP + diphosphate = guanine + 5-phospho-alpha-D-ribose 1-diphosphate [RHEA:25424]
Step 1 of 1: hypoxanthine phosphoribosyltransferase (EC 2.4.2.8). Genes: hpt (E4100_07425, A0A4Z0D1L1)
  GMP + diphosphate = guanine + 5-phospho-alpha-D-ribose 1-diphosphate [RHEA:25424]
  IMP + diphosphate = hypoxanthine + 5-phospho-alpha-D-ribose 1-diphosphate [RHEA:17973]
